Xylose degradation

Organism: Olea europaea var. sylvestris
Source: Plant Reactome R-OES-1119451

Inferred computationally, by protein orthology, from the curated rice pathway; names of forms and residue numbers follow that pathway's proteins.

Part of: Carbohydrate metabolism

Steps in order:

Step 1. Xylose isomerase
Reaction: D-xylose → D-xylulose
Location: cytosol
Catalyst: Homologues of xylose isomerase (LOC_OS07G47290), xylose isomerase activity (EC 5.3.1.5)
Where:
  D-xylose = aldehydo-D-xylose
  Homologues of xylose isomerase (LOC_OS07G47290) = any of OE9A053686, OE9A005580
Leads to: step 2

Step 2. Xylulokinase
Reaction: ATP + D-xylulose → ADP + D-xylulose 5-phosphate + H+
Location: cytosol
Catalyst: xylulokinase, D-xylulokinase activity (EC 2.7.1.17)
Where:
  xylulokinase = any of Homologues of FGGY family of carbohydrate kinases (LOC_OS07G44660), Homologues of phosphotransferase (LOC_Os12g43664)
  Homologues of FGGY family of carbohydrate kinases (LOC_OS07G44660) = any of OE9A050342, OE9A028691, OE9A050236, OE9A109422
  Homologues of phosphotransferase (LOC_Os12g43664) = any of OE9A050342, OE9A028691, OE9A050236, OE9A109422

Participating genes (6): OE9A005580, OE9A028691, OE9A050236, OE9A050342, OE9A053686, OE9A109422